Malaria - Loxodonta africana (African savanna elephant)
KEGG pathway lav05144
Organism: Loxodonta africana (African savanna elephant) (Eukaryotes > Animals > Mammals > Proboscidea)
The steps and any description are KEGG's general ones. This genome's genes are matched to them by orthology.
Class: Human Diseases > Infectious disease: parasitic

Interactions and regulation (reference wiring, genes placed by orthology):
* Key: -> activation, -| inhibition, => induced expression, =| repressed expression, --- binding, -+- dissociation, ..> indirect effect, -/- lost interaction, ... state change.
* TLR9 -> MYD88
* TLR2/TLR4 -> MYD88
* HGF -> MET
* ITGAL/ITGB2 --- ICAM1
* CD40LG --- CD40

Genes:
* TNF (100677125): tumor necrosis factor isoform X2 [K03156]
* CD40 (100666178): tumor necrosis factor receptor superfamily member 5 [K03160]
* CD40LG (100659000): CD40 ligand [K03161]
* CR1 (100661341): complement receptor type 1-like isoform X1 [K04011]
* IL1B (100674746): interleukin-1 beta [K04519]
* LRP1 (100660360): LOW QUALITY PROTEIN: prolow-density lipoprotein receptor-related protein 1 [K04550]
* THBS3 (100657841): thrombospondin-3 isoform X2 [K04659]
* COMP (100667600): cartilage oligomeric matrix protein [K04659]
* THBS4 (100673862): thrombospondin-4 [K04659]
* THBS2 (100677407): thrombospondin-2 [K04659]
* IFNG (100663285): interferon gamma [K04687]
* MYD88 (100659447): myeloid differentiation primary response protein MyD88 [K04729]
* MET (100656285): hepatocyte growth factor receptor isoform X1 [K05099; EC 2.7.10.1]
* IL6 (100660846): interleukin-6 [K05405]
* IL12A (100665137): interleukin-12 subunit alpha [K05406]
* CSF3 (100657655): granulocyte colony-stimulating factor isoform X6 [K05423]
* IL10 (100665398): interleukin-10 isoform X2 [K05443]
* HGF (100665493): hepatocyte growth factor [K05460]
* IL18 (100668369): interleukin-18 isoform X1 [K05482]
* ITGAL (100658239): integrin alpha-L [K05718]
* SDC1 (100664829): syndecan-1 [K06257]
* CD36 (100666060): platelet glycoprotein 4 [K06259]
* ITGB2 (100665256): integrin beta-2 isoform X1 [K06464]
* PECAM1 (100667336): platelet endothelial cell adhesion molecule isoform X1 [K06471]
* ICAM1 (100673685): intercellular adhesion molecule 1 [K06490]
* SELE (100662862): E-selectin [K06494]
* SELP (100675209): LOW QUALITY PROTEIN: P-selectin [K06496]
* CD81 (100665559): CD81 antigen isoform X2 [K06508]
* VCAM1 (100658668): vascular cell adhesion protein 1 [K06527]
* KLRB1 (100658678): killer cell lectin-like receptor subfamily B member 1 isoform X1 [K06543]
* ACKR1 (100662964): atypical chemokine receptor 1 [K06574]
* GYPA (111752671): glycophorin-A isoform X1 [K06575]
* GYPC (100665995): glycophorin-C [K06576]
* KLRK1 (100661879): NKG2-D type II integral membrane protein-like isoform X1 [K06728]
* CXCL8 (100664099): interleukin-8 [K10030]
* TLR2 (100654442): toll-like receptor 2 [K10159]
* TLR4 (100654493): toll-like receptor 4 [K10160]
* TLR9 (100662104): LOW QUALITY PROTEIN: toll-like receptor 9 [K10161]
* 100676739: T-cell receptor beta chain V region [K10785]
* 111749403: T-cell receptor beta chain V region [K10785]
* TGFB1 (100667634): transforming growth factor beta-1 [K13375]
* TGFB2 (100656534): transforming growth factor beta-2 isoform X2 [K13376]
* TGFB3 (100653832): transforming growth factor beta-3 isoform X1 [K13377]
* HBA2 (100568296): hemoglobin subunit alpha [K13822]
* HBB/D (100568295): hemoglobin subunit delta [K13823]
* 100675489: C-C motif chemokine 2-like [K14624]
* SDC2 (100668241): syndecan-2 [K16336]
* THBS1 (100667431): thrombospondin-1 [K16857]
* 111752046: killer cell lectin-like receptor subfamily A [K23459]
